Phospholipid metabolism in Roseovarius aestuarii

Class: Lipid metabolism. Proteins placed by automatic annotation (unreviewed entries).

Member: acyl phosphate:glycerol-3-phosphate acyltransferase (EC 2.3.1.275). Genes: plsY (ROA7745_02764, A0A1X7BTE5)
  an acyl phosphate + sn-glycerol 3-phosphate = a 1-acyl-sn-glycero-3-phosphate + phosphate [RHEA:34075]
Member: phosphate acyltransferase (EC 2.3.1.274). Genes: plsX (ROA7745_03062, A0A1X7BUM2)
  a fatty acyl-[ACP] + phosphate = an acyl phosphate + holo-[ACP] [RHEA:42292]
